Organism: Drosophila persimilis. Proteins placed by automatic annotation (unreviewed entries).

Sub-pathway: hypotaurine from L-cysteine
Step 1 of 2: cysteine dioxygenase (EC 1.13.11.20). Genes: Dper\GL17444 (Dper_GL17444, B4GH14)
  L-cysteine + O2 = 3-sulfino-L-alanine + H(+) [RHEA:20441]

Pathway: taurine biosynthesis (organosulfur biosynthesis) in Drosophila persimilis.
